Propanoate metabolism - Corynebacterium marinum
KEGG pathway cmq00640
Organism: Corynebacterium marinum (Prokaryotes > Bacteria > Actinomycetota > Corynebacterium)
Genes are placed on KEGG's reference pathway by orthology. The organism may not use every step.
Class: Metabolism > Carbohydrate metabolism

Reactions:
* Propenoyl-CoA <=> 3-Hydroxypropionyl-CoA. 3-Hydroxypropionyl-CoA <=> Propenoyl-CoA + H2O (R03045, EC 4.2.1.17). Catalysed by enoyl-CoA hydratase: echA8 (B840_02560).
* Propanoyl-CoA => (S)-Methylmalonyl-CoA. ATP + Propanoyl-CoA + HCO3- <=> ADP + Orthophosphate + (S)-Methylmalonyl-CoA (R01859, EC 6.4.1.3). Catalysed by acetyl-CoA/propionyl-CoA/long-chain acyl-CoA carboxylase, biotin carboxylase, biotin carboxyl carrier protein: bccA1 (B840_04685), bccA2 (B840_02545); propionyl-CoA/long-chain acyl-CoA carboxylase carboxyl transferase subunit: accD5-1 (B840_02585), accD5-2 (B840_02590); acyl-CoA carboxylase epsilon subunit: B840_02580.
* Oxaloacetate + Propanoyl-CoA <=> 2-Methylcitrate. 2-Methylcitrate + CoA <=> Propanoyl-CoA + Oxaloacetate + H2O (R00931, EC 2.3.3.5). Catalysed by 2-methylcitrate synthase: prpC2 (B840_02530).
* 2-Methylcitrate => (Z)-But-2-ene-1,2,3-tricarboxylate. 2-Methylcitrate <=> (Z)-But-2-ene-1,2,3-tricarboxylate + H2O (R04424, EC 4.2.1.79). Catalysed by 2-methylcitrate dehydratase: prpD2 (B840_02520).
* (2S,3R)-3-Hydroxybutane-1,2,3-tricarboxylate <=> Succinate. (2S,3R)-3-Hydroxybutane-1,2,3-tricarboxylate <=> Pyruvate + Succinate (R00409, EC 4.1.3.30). Catalysed by methylisocitrate lyase: prpB2 (B840_02525).
* Propanoyl phosphate <=> Propanoyl-CoA. Propanoyl-CoA + Orthophosphate <=> Propanoyl phosphate + CoA (R00921, EC 2.3.1.8). Catalysed by phosphate acetyltransferase: pta (B840_11165).
* 2-Oxobutanoate <=> Propanoyl-CoA. 2-Oxobutanoate + CoA <=> Propanoyl-CoA + Formate (R06987, EC 2.3.1.54). Catalysed by formate C-acetyltransferase: pflB (B840_06135).
* Enzyme N6-(dihydrolipoyl)lysine => Enzyme N6-(lipoyl)lysine. Enzyme N6-(dihydrolipoyl)lysine + NAD+ <=> Enzyme N6-(lipoyl)lysine + NADH + H+ (R07618, EC 1.8.1.4). Catalysed by dihydrolipoyl dehydrogenase: lpd (B840_01370).
* Propanoate <=> Propanoyl phosphate. ATP + Propanoate <=> ADP + Propanoyl phosphate (R01353, EC 2.7.2.1). Catalysed by acetate kinase: ackA (B840_11160).
* beta-Alanine <=> 3-Oxopropanoate. beta-Alanine + 2-Oxoglutarate <=> 3-Oxopropanoate + L-Glutamate (R00908, EC 2.6.1.19). Catalysed by 4-aminobutyrate aminotransferase / (S)-3-amino-2-methylpropionate transaminase / 5-aminovalerate transaminase: gabT (B840_03585).
* Acetyl-CoA => Malonyl-CoA. ATP + Acetyl-CoA + HCO3- <=> ADP + Orthophosphate + Malonyl-CoA (R00742, EC 6.4.1.2). Catalysed by acetyl-CoA/propionyl-CoA/long-chain acyl-CoA carboxylase, biotin carboxylase, biotin carboxyl carrier protein: bccA1, bccA2.
* Succinate <=> Succinyl-CoA. ATP + Succinate + CoA <=> ADP + Orthophosphate + Succinyl-CoA (R00405, EC 6.2.1.5). Catalysed by succinyl-CoA synthetase alpha subunit: sucD (B840_07300); succinyl-CoA synthetase beta subunit: sucC (B840_07305).
* 2-Hydroxybutanoic acid <=> 2-Oxobutanoate. 2-Hydroxybutanoic acid + NAD+ <=> 2-Oxobutanoate + NADH + H+ (R01000, EC 1.1.1.27). Catalysed by L-lactate dehydrogenase: ldh (B840_11785).

Modules complete in this genome:
* Methylcitrate cycle (M00982)
